One subsystem of EMBL GEMs Virgibacillus subterraneus CGMCC 1 7734, a genome-scale metabolic model of Virgibacillus subterraneus CGMCC 1 7734: 14 reactions and 18 genes.
The model file names no subsystems; reactions are grouped by the subsystem or pathway that their identifiers have in BiGG, VMH, KEGG or MetaCyc, so a group may be only a fragment of its pathway.

- CoA + S Succinyldihydrolipoamide => Succinyl-CoA + Dihydrolipoamide in the cytosol. Oxoglutarate dehydrogenase (dihydrolipoamide S-succinyltransferase) (EC 2.3.1.61), encoded by WP_092502509.1.
- ATP + CoA + Succinate <=> ADP + Phosphate + Succinyl-CoA in the cytosol. Succinyl-CoA synthetase (ADP-forming) (EC 6.2.1.5), encoded by WP_092492963.1 and WP_092492964.1.
- Fumarate + H2O <=> L-Malate in the cytosol. Fumarase (EC 4.2.1.2), encoded by WP_092504430.1.
- L-Malate + NAD+ <=> H+ + NADH + Oxaloacetate in the cytosol. Malate dehydrogenase (EC 1.1.1.37), encoded by WP_092503564.1.
- Acetyl-CoA + H2O + Oxaloacetate => Citrate + CoA + H+ in the cytosol. Citrate synthase (EC 2.3.3.3), encoded by WP_092503560.1 or WP_092504152.1.
- Citrate <=> Isocitrate in the cytosol. Aconitase (EC 4.2.1.3), encoded by WP_092492852.1.
- Cis-Aconitate + H2O <=> Isocitrate in the cytosol. Aconitase (half-reaction B, Isocitrate hydro-lyase) (EC 4.2.1.3), encoded by WP_092494090.1.
- Isocitrate + NADP+ <=> 2-Oxoglutarate + CO2 + NADPH in the cytosol. Isocitrate dehydrogenase (NADP) (EC 1.1.1.42), encoded by WP_092503562.1.
- 2-Oxoglutarate + CoA + NAD+ => CO2 + NADH + Succinyl-CoA in the cytosol. 2-Oxogluterate dehydrogenase (EC 2.3.1.61), encoded by WP_092493089.1 and WP_092493544.1 and WP_092493545.1.
- 2-Oxoglutarate + H+ => CO2 + Succinic semialdehyde in the cytosol. 2 oxoglutarate decarboxylase (EC 4.1.1.71), encoded by WP_092503331.1.
- Citrate <=> Cis-Aconitate + H2O in the cytosol. Aconitase (half-reaction A, Citrate hydro-lyase) (EC 4.2.1.3), encoded by WP_092494090.1.
- L-Malate + Ubiquinone-8 => Oxaloacetate + Ubiquinol-8 in the cytosol. Malate dehydrogenase (ubiquinone 8 as acceptor), encoded by WP_092501844.1.
- L-Malate + Menaquinone 8 => Menaquinol 8 + Oxaloacetate in the cytosol. Malate dehydrogenase (menaquinone 8 as acceptor), encoded by WP_092501844.1.
- FADH2 + Fumarate => FAD + Succinate in the cytosol. Succinate dehydrogenase (EC 1.3.5.1), encoded by WP_092492393.1 and WP_092492394.1 and WP_092492395.1.

Subsystem: Citric Acid Cycle